# Nonribosomal peptide structures - Sphingorhabdus sp. YGSMI21
KEGG pathway sphy01054
Organism: Sphingorhabdus sp. YGSMI21 (Prokaryotes > Bacteria > Alphaproteobacteria > Sphingorhabdus)
Projected from a reference pathway through KEGG orthologs, so not all of it need apply to this organism.
Class: Metabolism > Metabolism of terpenoids and polyketides

[Genes]
CHN51_08650: aspartate racemase [K01779; EC 5.1.1.13]
